# Phenylalanine metabolism - Victivallales bacterium CCUG 44730
KEGG pathway vbc00360
Organism: Victivallales bacterium CCUG 44730 (Prokaryotes > Bacteria > Lentisphaerota > unclassified Victivallales)
Derived from the reference map by orthology, which does not show that the pathway is active here.
Class: Metabolism > Amino acid metabolism

Reactions
- 4-Hydroxy-2-oxopentanoate => Acetaldehyde. Acetaldehyde + Pyruvate <=> 4-Hydroxy-2-oxopentanoate (R00750, EC 4.1.3.39). Catalysed by 4-hydroxy 2-oxovalerate aldolase: C5Q97_10275.
- Phenylacetic acid => Phenylacetyl-CoA. ATP + Phenylacetic acid + CoA <=> AMP + Diphosphate + Phenylacetyl-CoA (R02539, EC 6.2.1.30). Catalysed by phenylacetate-CoA ligase: C5Q97_17340, C5Q97_00420.
- Phenylacetyl-CoA => Phenylacetic acid. Phenylacetyl-CoA + H2O <=> Phenylacetic acid + CoA (R09840, EC 3.1.2.-). Catalysed by acyl-CoA thioesterase: C5Q97_09755.
- Phenylpyruvate <=> L-Phenylalanine. L-Phenylalanine + 2-Oxoglutarate <=> Phenylpyruvate + L-Glutamate (R00694, EC 2.6.1.1, 2.6.1.9). Catalysed by aspartate aminotransferase: C5Q97_06725; histidinol-phosphate aminotransferase: C5Q97_14045; aspartate aminotransferase: C5Q97_07415.
